EMBL GEMs Arenibacter latericius DSM 15913, a genome-scale metabolic model of Arenibacter latericius DSM 15913: subsystems with one or two reactions
The model file names no subsystems; reactions are grouped by the subsystem or pathway that their identifiers have in BiGG, VMH, KEGG or MetaCyc, so a group may be only a fragment of its pathway.

Ubiquinone and other terpenoid-quinone biosynthesis
- 2-Oxoglutarate + H+ + Isochorismate → 2-Succinyl-6-hydroxy-2,4-cyclohexadiene-1-carboxylate + CO2 + Pyruvate in the cytosol. 2 succinyl 6 hydroxy 2 4 cyclohexadiene 1 carboxylate synthase (EC 2.2.1.9, 2.5.1.64, 4.1.1.71), encoded by WP_026809222.1.

Urea cycle and metabolism of amino groups
- 4-Aminobutanal + H2O + NADP+ → 4-Aminobutanoate + 2 H+ + NADPH in the cytosol. 4-Aminobutyraldehyde:NAD+ oxidoreductase (EC 1.2.1.3), encoded by WP_026810388.1.

Fatty Acid Degradation
- Crotonoyl-CoA + H+ + NADH → Butanoyl-CoA + NAD+ in the cytosol. Acyl-CoA dehydrogenase (butanoyl-CoA) (EC 1.3.99.2), encoded by WP_026808573.1 or WP_026808866.1 or WP_026811178.1 or WP_026811405.1.
- H+ + Trans-Hex-2-enoyl-CoA + NADH → Hexanoyl-CoA (n-C6:0CoA) + NAD+ in the cytosol. Acyl-CoA dehydrogenase (hexanoyl-CoA) (EC 1.3.1.44), encoded by WP_026808573.1 or WP_026811178.1.

Nucleotides
- DAMP + DATP ⇌ 2 DADP in the cytosol. Adenylate kinase (d form), encoded by WP_084148761.1.
- ATP + H+ + Sulfate → Adenosine 5'-phosphosulfate + Diphosphate in the cytosol. Sulfate adenylyltransferase (EC 2.7.7.4), encoded by WP_026809740.1 or (WP_026808493.1 and WP_026808494.1).

IMP Biosynthesis
- 5-amino-1-(5-phospho-D-ribosyl)imidazole + CO2 ⇌ 5-amino-1-(5-phospho-D-ribosyl)imidazole-4-carboxylate + H+ in the cytosol. Phosphoribosylaminoimidazole carboxylase (EC 4.1.1.21), encoded by WP_026809996.1 and WP_026809997.1.

Stickland Reaction
- 2-Oxoglutarate + D-Alanine ⇌ D-Glutamate + Pyruvate in the cytosol. D-alanine transaminase (EC 2.6.1.21), encoded by WP_026808930.1.

Glycerolipid metabolism
- D-Glyceraldehyde + H+ + NADPH → Glycerol + NADP+ in the cytosol. Alcohol dehydrogenase  glycerol  NADP (EC 1.1.1.72), encoded by WP_026808668.1 or WP_026810416.1.
- D-Glyceraldehyde + H2O + NAD+ → (R)-Glycerate + 2 H+ + NADH in the cytosol. D-Glyceraldehyde dehydrogenase (EC 1.2.1.3), encoded by WP_026810388.1.

Redox Metabolism
- Formaldehyde + H2O + NAD+ → Formate + 2 H+ + NADH in the cytosol. Aldehyde dehydrogenase  formaldehyde  NAD (EC 1.2.1.46), encoded by WP_026808927.1.

Respiratory chain
- 2 H+ [cytosol] + 2 Ferricytochrome c-553 [cytosol] + Menaquinol 6 [cytosol] → 4 H+ [extracellular space] + Menaquinone 6 [cytosol] + 2 Ferrocytochrome c-553 [cytosol]. BC10 new, no gene assigned.
- D-Lactate + Menaquinone 6 → Pyruvate + Menaquinol 6 in the cytosol. LDH D1, encoded by WP_026810292.1.

Butanoate metabolism
- NAD+ + R R 2 3 Butanediol ⇌ H+ + NADH + R Acetoin in the cytosol. R R  butanediol dehydrogenase (EC 1.1.1.4), encoded by WP_026810491.1.
- CO2 + H2O ⇌ H+ + Bicarbonate in the cytosol. HCO3 equilibration reaction (EC 4.2.1.1), encoded by WP_026808601.1 (can also be spontaneous).

ROS Detoxification
- 2 H+ + Hydrogen peroxide + 2 Ferrocytochrome c-553 → 2 H2O + 2 Ferricytochrome c-553 in the cytosol. CCP (EC 1.11.1.5), encoded by WP_084148786.1.

Cellulose Metabolism
- Phosphate + Cellobiose ⇌ D-Glucose 1-phosphate + D-Glucose in the cytosol. Cellobiose phosphorylase (EC 2.4.1.20), no gene assigned.

Transport, ABC system
- ATP [cytosol] + H2O [cytosol] + Choline sulfate [periplasm] → ADP [cytosol] + H+ [cytosol] + Phosphate [cytosol] + Choline sulfate [cytosol]. Choline sulfate ABC transporter, no gene assigned.

Alternate Carbon and Nitrogen source, Amines and Polyamines Metabolism
- H2O + Choline sulfate → Choline + H+ + Sulfate in the cytosol. CHOLINE-SULFATASE-RXN (EC 3.1.6.6), encoded by WP_084148783.1.

Vitamins and Cofactor Biosynthesis
- 2 S-Adenosyl-L-methionine + Coproporphyrinogen III + 2 NADPH + 2 Ferredoxin (oxidized form 4:2) → 2 CO2 + 2 5'-Deoxyadenosine + 2 H+ + 2 L-Methionine + 2 NADP+ + Protoporphyrinogen IX + 2 Ferredoxin (reduced form 4:2) in the cytosol. Oxygen Independent coproporphyrinogen-III oxidase, encoded by WP_026811227.1.
- D-4'-Phosphopantothenate + CTP + L-Cysteine → N-((R)-4-Phosphopantothenoyl)-L-cysteine + CDP + H+ + Phosphate in the cytosol. Phosphopantothenate-cysteine ligase (EC 6.3.2.5), encoded by WP_026810684.1.

Membrane bioenergetics
- 4 H+ [cytosol] + 0.5 O2 [cytosol] + Menaquinol 7 [cytosol] → H2O [cytosol] + 4 H+ [extracellular space] + Menaquinone 7 [cytosol]. Menauinol oxidase  72 protons, no gene assigned.
- H+ + NADH + Menaquinone 7 → NAD+ + Menaquinol 7 in the cytosol. NADH dehydrogenase  Menaquinone 7  no proton, encoded by WP_026809673.1.

Purine metabolism
- ATP + Deoxyadenosine → ADP + DAMP + H+ in the cytosol. Deoxyadenosine kinase (EC 2.7.1.76), encoded by WP_026808503.1.
- ATP + Deoxyguanosine → ADP + DGMP + H+ in the cytosol. Deoxyguanosine kinase (EC 2.7.1.113, 2.7.1.145, 2.7.1.74), encoded by WP_026808542.1.

Other Amino Acid Metabolism
- D-Alanine + H2O + O2 → Hydrogen peroxide + Ammonium + Pyruvate in the cytosol. D amino acid oxidase (EC 1.4.3.3), encoded by WP_026809859.1.
- L-Alanine + Reduced glutathione → Cys-Gly + 5 L Glutamyl L alanine in the cytosol. G glutamyltransferase (EC 2.3.2.2), encoded by WP_026810283.1.

Folate biosynthesis
- Dihydroneopterin → Glycolaldehyde + 2 Amino 4 hydroxy 6 hydroxymethyl 7 8 dihydropteridine in the cytosol. Dihydroneopterin aldolase, encoded by WP_026810904.1.

Tetrahydrobiopterin
- H+ + NADH + 6,7-Dihydrobiopterin → NAD+ + Tetrahydrobiopterin in the cytosol. 6,7-dihydropteridine reductase (EC 1.5.1.34), encoded by WP_026811655.1.

Polyprenyl Metabolism
- Farnesyl diphosphate + 7 Isopentenyl diphosphate → 7 Diphosphate + All trans Decaprenyl diphosphate in the cytosol. Decaprenyl synthase (EC 2.5.1.91), no gene assigned.
- Isopentenyl diphosphate + All trans Decaprenyl diphosphate → Diphosphate + Undecaprenyl diphosphate in the cytosol. Undecaprenyl-diphosphate synthase, encoded by WP_026808525.1.

Pyrimidine catabolism
- 5,6-dihydrouracil + NADP+ ⇌ H+ + NADPH + Uracil in the cytosol. Dihydrouracil dehydrogenase (NADP) (EC 1.3.1.2), encoded by WP_026808754.1.

Fatty acid activation
- ATP + CoA + Hexadecanoate (n-C16:0) → AMP + Palmitoyl-CoA (n-C16:0CoA) + Diphosphate in the cytosol. Fatty acid  CoA ligase  hexadecanoate (EC 6.2.1.3), encoded by WP_026808871.1.

Fructose and mannose metabolism
- D-Fructose 1-phosphate ⇌ Dihydroxyacetone phosphate + D-Glyceraldehyde in the cytosol. D Fructose 1 phosphate D glyceraldehyde 3 phosphate lyase (EC 4.1.2.13), encoded by WP_026810570.1.
- NAD+ + D-Sorbitol → D-Fructose + H+ + NADH in the cytosol. D sorbitol dehydrogenase  D fructose producing (EC 1.1.1.15), encoded by WP_026810169.1.

Methane metabolism
- Formate + NAD+ → CO2 + NADH in the cytosol. Formate dehydrogenase (EC 1.2.1.2), encoded by WP_026810691.1 and WP_026810693.1.

Energy Metabolism
- 2 Fe3+ [extracellular space] + Ubiquinol [cytosol] → 2 Fe2+ [extracellular space] + 2 H+ [extracellular space] + Ubiquinone [cytosol]. Quinon:iron(III) oxidoreductase, no gene assigned.

Glycine, serine and threonine metabolism
- Glycine + H+ + Lipoylprotein → CO2 + S Aminomethyldihydrolipoylprotein in the cytosol. Glycine-cleavage complex (EC 1.4.4.2), no gene assigned.

One carbon pool by folate
- 5,6,7,8-Tetrahydrofolate + S Aminomethyldihydrolipoylprotein → 5,10-Methylenetetrahydrofolate + Ammonium + Dihydrolipolprotein in the cytosol. Glycine cleavage complex (EC 2.1.2.10), encoded by WP_026810840.1 or (WP_026810083.1 and WP_026810840.1).

Putative Transporters
- D-Glucarate [extracellular space] + H+ [extracellular space] ⇌ D-Glucarate [cytosol] + H+ [cytosol]. D-glucarate transport via proton symport, reversible, no gene assigned.

Glyoxylate and dicarboxylate metabolism
- Glycine + H2O + O2 → Glyoxylate + Hydrogen peroxide + Ammonium in the cytosol. Glycine oxidase (EC 1.4.3.19, 1.4.3.3), encoded by WP_026809859.1.
- Glyoxylate + H2O + NAD+ → 2 H+ + NADH + Oxalate in the cytosol. Glyoxylate oxidase, encoded by WP_026810388.1.

Glyoxylate Metabolism
- ATP + (R)-Glycerate → 3-Phospho-D-glycerate + ADP + H+ in the cytosol. Glycerate kinase (EC 2.7.1.31), encoded by WP_026808535.1.

Calvin cycle/Pentose phosphate pathway
- (R)-S-Lactoylglutathione ⇌ Reduced glutathione + Methylglyoxal in the cytosol. Glyoxalase I; Ni-dependent (EC 4.4.1.5), no gene assigned.

Terpenoid backbone biosynthesis
- Hydroxymethylglutaryl CoA → Acetoacetate + Acetyl-CoA in the cytosol. Hydroxymethylglutaryl-CoA lyase (EC 4.1.3.4), encoded by WP_026809496.1.

Fatty acid elongation
- Acetyl-CoA + 20 H+ + 7 Malonyl-CoA + 14 NADPH → 7 CO2 + 8 CoA + 6 H2O + Hexadecanoate (n-C16:0) + 14 NADP+ in the cytosol. B-ketoacyl synthetase (palmitate, n-C16:0) (EC 2.3.1.85), encoded by WP_026808585.1 and WP_026809989.1.

Laminarine Metabolism
- 14 H2O + Laminarin (n=30 repeat units, beta -1,3 glc) → 15 Laminaribiose in the extracellular space. Laminarinase (extracellular), encoded by WP_034256023.1.

1 2 Propanediol Catabolism
- CoA + NAD+ + Propanal ⇌ H+ + NADH + Propanoyl-CoA in the cytosol. Methylmalonate-semialdehyde dehydrogenase (propanol) (EC 1.2.1.87), no gene assigned.

Starch and sucrose metabolism
- Maltose + Phosphate → D-Glucose + Beta D Glucose 1 phosphate in the cytosol. Maltose phosphorylase (EC 2.4.1.8), encoded by WP_026810253.1.

Nicotinate and nicotinamide metabolism
- H+ + Nicotinate + 5-Phospho-alpha-D-ribose 1-diphosphate → Nicotinate D-ribonucleotide + Diphosphate in the cytosol. NAPRTase (EC 2.4.2.11), encoded by WP_026810271.1.

Other
- H+ + Ammonia ⇌ Ammonium in the cytosol. Ammomnium proton dissociation, spontaneous (no gene).

Biomass and maintenance functions
- ATP + H2O → ADP + H+ + Phosphate in the cytosol. Nucleoside-triphosphatase (ATP) (EC 3.6.4.9), encoded by WP_026808475.1 or WP_026811370.1 or WP_026811506.1.
- ATP + H2O → ADP + H+ + Phosphate in the cytosol. ATP maintenance requirement (EC 3.6.1.15, 3.6.1.3, 3.6.1.5), spontaneous (no gene).

Nitrite metabolism
- Nitrate + Reduced thioredoxin → H2O + Nitrite + Oxidized thioredoxin in the cytosol. NTRARz, encoded by WP_026811645.1.

Glutathione metabolism
- ATP + 2 H2O + 5-Oxoproline → ADP + L-Glutamate + H+ + Phosphate in the cytosol. 5-Oxoproline amidohydrolase (ATP-hydrolysing) (ir) (EC 3.5.2.9), no gene assigned.

Aromatic Acid Breakdown
- Phenylacetic acid [extracellular space] ⇌ Phenylacetic acid [periplasm]. Phenylacetic acid transport via outer membrane porin, encoded by WP_026811361.1.

Gluconeogenesis
- H+ + Pyruvate + Lipoamide → CO2 + S-Acetyldihydrolipoamide in the cytosol. Pyruvate dehydrogenase (lipoamide) (EC 1.2.4.1), encoded by WP_026809288.1 or WP_026809678.1.
- CoA + S-Acetyldihydrolipoamide ⇌ Acetyl-CoA + Dihydrolipoamide in the cytosol. Pyruvate dehydrogenase (dihydrolipoamide) reversible (EC 2.3.1.12), no gene assigned.

Homogentisate Pathway
- O2 + L-Phenylalanine + Tetrahydrobiopterin → H2O + L-Tyrosine + 6,7-Dihydrobiopterin in the cytosol. L-Phenylalanine,tetrahydrobiopterin:oxygen oxidoreductase (4-hydroxylating) Phenylalanine, tyrosine and tryptophan biosynthesis EC:1.14.16.1, encoded by WP_026810457.1.

Propanoate metabolism
- ATP + Bicarbonate + Propanoyl-CoA → ADP + H+ + (S)-Methylmalonyl-CoA + Phosphate in the cytosol. Propionyl-CoA carboxylase (EC 6.4.1.3), encoded by WP_026810160.1.

Respiration
- ATP + Diphosphate → ADP + Inorganic triphosphate in the cytosol. Polyphosphate kinase, encoded by WP_026809473.1 or WP_026809697.1.
- ATP + Phosphate → ADP + Diphosphate in the cytosol. Polyphosphate kinase, encoded by WP_026809473.1 or WP_026809697.1.

Vitamin B6 metabolism
- O2 + Pyridoxine → Hydrogen peroxide + Pyridoxal in the cytosol. Pyridoxine oxidase (EC 1.4.3.5), encoded by WP_026809695.1 or WP_026810844.1.

Pyridoxine Metabolism
- 2 Hydrogen peroxide + Pyridoxamine → 2 H2O + Ammonium + 0.5 O2 + Pyridoxal in the cytosol. Pyridoxal oxidase (EC 1.4.3.5), encoded by WP_026809695.1.

Raffinose Metabolism
- H2O + Raffinose → D-Fructose + Melibiose in the cytosol. Raffinose hydrolyzing enzyme (EC 3.2.1.26), encoded by WP_051254295.1.

Alternate Carbon source
- H2O + Raffinose → D-Fructose + Melibiose in the periplasm. Raffinose hydrolase (EC 3.2.1.26), encoded by WP_051254295.1.

Secondary transporters
- H+ [extracellular space] + D-Sorbitol [extracellular space] → H+ [cytosol] + D-Sorbitol [cytosol]. D sorbitol transport in via proton symport, no gene assigned.

SUCC transport
- ATP [cytosol] + H2O [cytosol] + Succinate [extracellular space] → ADP [cytosol] + H+ [cytosol] + Phosphate [cytosol] + Succinate [cytosol]. Succinate transport via ABC system, encoded by WP_051254123.1.

SUC transport
- ATP [cytosol] + H2O [cytosol] + Sucrose [extracellular space] → ADP [cytosol] + H+ [cytosol] + Phosphate [cytosol] + Sucrose [cytosol]. Sucrose transport in via ABC transport, no gene assigned.

Lipopolysaccharide biosynthesis
- DTDP-L-rhamnose + NADP+ ⇌ DTDP-4-dehydro-6-deoxy-L-mannose + H+ + NADPH in the cytosol. DTDP-4-dehydrorhamnose reductase (EC 1.1.1.133), no gene assigned.

Cofactor and Prosthetic Group Metabolism
- Hydrogen peroxide + Reduced thioredoxin → 2 H2O + Oxidized thioredoxin in the cytosol. Hydrogen peroxide reductase (thioredoxin) (EC 1.11.1.16), encoded by (WP_026809805.1 and WP_026811575.1) or (WP_026809805.1 and WP_034256410.1).

Tryptophan metabolism
- 2-Oxoglutarate + L-Tryptophan ⇌ L-Glutamate + Indolepyruvate in the cytosol. Tryptophan transaminase (EC 2.6.1.27), encoded by WP_026810264.1 or WP_026810508.1.

Aminosugar metabolism
- H2O + UDP-N-acetyl-D-glucosamine → N-Acetyl-D-mannosamine + H+ + UDP in the cytosol. UDP-N-acetyl-D-glucosamine 2-epimerase (Hydrolysis) (EC 5.1.3.7), encoded by WP_026811213.1.

UREA CYCLE
- 2 H+ + H2O + Urea → CO2 + 2 Ammonium in the cytosol. Urease (EC 3.5.1.5), encoded by (WP_026810256.1 and WP_026810257.1 and WP_026810258.1) or (WP_026810256.1 and WP_026810257.1 and WP_026810258.1 and WP_026810259.1 and WP_026810260.1 and WP_026810261.1 and WP_026810262.1).

Xylan Metabolism
- H2O + Xylan (12 backbone units, 3 glcur side chain) → Xylan (4 backbone units, 1 glcur side chain) + Xylan (8 backbone units, 2 glcur side chain) in the extracellular space. Xylanase (endo-acting) (extracellular), encoded by WP_026811625.1.
- H2O + Xylan (8 backbone units, 2 glcur side chain) → 2 Xylan (4 backbone units, 1 glcur side chain) in the extracellular space. Xylanase (endo-acting) (extracellular), encoded by WP_026811625.1.